L-threonine degradation via oxydo-reductase pathway in Buttiauxella agrestis ATCC 33320

Class: Amino-acid degradation. Proteins placed by automatic annotation (unreviewed entries).

Sub-pathway: glycine from L-threonine
Step 1 of 2: L-threonine 3-dehydrogenase (EC 1.1.1.103). Genes: tdh (GBAG_4253, A0A085FZA0)
  L-threonine + NAD(+) = (2S)-2-amino-3-oxobutanoate + NADH + H(+) [RHEA:13161]
Step 2 of 2: glycine C-acetyltransferase (EC 2.3.1.29). Genes: kbl (GBAG_4252, A0A085FZ99)
  glycine + acetyl-CoA = (2S)-2-amino-3-oxobutanoate + CoA [RHEA:20736]
